A KEGG organism pathway
Organism: Setaria viridis (green foxtail) (Eukaryotes > Plants > Monocots > Grass family)
Genes are placed on KEGG's reference pathway by orthology. The organism may not use every step.
Only part of this genome's gene assignments is listed here.

[Reaction sequence 1]
Step 1: Pyruvate + Thiamin diphosphate => 2-(alpha-Hydroxyethyl)thiamine diphosphate. Pyruvate + Thiamin diphosphate <=> 2-(alpha-Hydroxyethyl)thiamine diphosphate + CO2 (R00014, EC 1.2.4.1). Catalysed by pyruvate dehydrogenase E1 component subunit alpha: 117837459, 117838845, 117851511; pyruvate dehydrogenase E1 component subunit beta: 117837105, 117842809, 117849562, 117861007.
Step 2: 2-(alpha-Hydroxyethyl)thiamine diphosphate + Enzyme N6-(lipoyl)lysine <=> [Dihydrolipoyllysine-residue acetyltransferase] S-acetyldihydrolipoyllysine + Thiamin diphosphate (R03270, EC 1.2.4.1). Catalysed by pyruvate dehydrogenase E1 component subunit alpha: 117837459, 117838845, 117851511; pyruvate dehydrogenase E1 component subunit beta: 117837105, 117842809, 117849562, 117861007.
Step 3: [Dihydrolipoyllysine-residue acetyltransferase] S-acetyldihydrolipoyllysine => Acetyl-CoA + Enzyme N6-(dihydrolipoyl)lysine. Acetyl-CoA + Enzyme N6-(dihydrolipoyl)lysine <=> CoA + [Dihydrolipoyllysine-residue acetyltransferase] S-acetyldihydrolipoyllysine (R02569, EC 2.3.1.12). Catalysed by pyruvate dehydrogenase E2 component (dihydrolipoyllysine-residue acetyltransferase): 117836234, 117842526, 117849160, 117861256, 117864327.
- Alternative to steps 1-3: Pyruvate => Acetyl-CoA. Pyruvate + CoA + NAD+ <=> Acetyl-CoA + CO2 + NADH + H+ (R00209, EC 1.2.1.104). Catalysed by pyruvate dehydrogenase E1 component subunit alpha: 117837459, 117838845, 117851511; pyruvate dehydrogenase E1 component subunit beta: 117837105, 117842809, 117849562, 117861007; dihydrolipoyl dehydrogenase: 117857382, 117858853, 117864127, 117864357; pyruvate dehydrogenase E2 component (dihydrolipoyllysine-residue acetyltransferase): 117836234, 117842526, 117849160, 117861256, 117864327.
Step 4: Enzyme N6-(dihydrolipoyl)lysine <=> Enzyme N6-(lipoyl)lysine. Enzyme N6-(dihydrolipoyl)lysine + NAD+ <=> Enzyme N6-(lipoyl)lysine + NADH + H+ (R07618, EC 1.8.1.4). Catalysed by dihydrolipoyl dehydrogenase: 117857382, 117858853, 117864127, 117864357.

[Reaction sequence 2]
Step 1: Glycine + Lipoylprotein <=> [Protein]-S8-aminomethyldihydrolipoyllysine + CO2 (R03425, EC 1.4.4.2). Catalysed by glycine cleavage system P protein (glycine dehydrogenase): 117856739.
Step 2: [Protein]-S8-aminomethyldihydrolipoyllysine + Tetrahydrofolate <=> Dihydrolipoylprotein + 5,10-Methylenetetrahydrofolate + Ammonia (R04125, EC 2.1.2.10). Catalysed by glycine cleavage system T protein (aminomethyltransferase): 117865021.
Step 3: Dihydrolipoylprotein <=> Lipoylprotein. Dihydrolipoylprotein + NAD+ <=> Lipoylprotein + NADH + H+ (R03815, EC 1.8.1.4). Catalysed by dihydrolipoyl dehydrogenase: 117857382, 117858853, 117864127, 117864357.
Step 4: From the substrate of step 2: Glycine + Tetrahydrofolate => Ammonia + 5,10-Methylenetetrahydrofolate. Glycine + Tetrahydrofolate + NAD+ <=> 5,10-Methylenetetrahydrofolate + Ammonia + CO2 + NADH + H+ (R01221, EC 1.4.1.27). Catalysed by glycine cleavage system P protein (glycine dehydrogenase): 117856739; dihydrolipoyl dehydrogenase: 117857382, 117858853, 117864127, 117864357; glycine cleavage system T protein (aminomethyltransferase): 117865021; glycine cleavage system H protein: 117866972.

[Reaction sequence 3 (genes listed for only part of it)]
Step 1: Octanoyl-[acp] => [Lipoyl-carrier protein E2]-N6-octanoyl-L-lysine. Octanoyl-[acp] + Lipoyl-carrier protein E2 <=> [Lipoyl-carrier protein E2]-N6-octanoyl-L-lysine + Acyl-carrier protein (R12427, EC 2.3.1.181). Catalysed by lipoyl(octanoyl) transferase: 117849427.
Step 2: [Lipoyl-carrier protein E2]-N6-octanoyl-L-lysine => Enzyme N6-(dihydrolipoyl)lysine. Reaction R12423.
Step 3: From the substrate of step 1: Octanoyl-[acp] => [Glycine cleavage system H]-N6-octanoyl-L-lysine. Octanoyl-[acp] + Glycine cleavage system H <=> [Glycine cleavage system H]-N6-octanoyl-L-lysine + Acyl-carrier protein (R12428, EC 2.3.1.181). Catalysed by lipoyl(octanoyl) transferase: 117849427; lipoyl(octanoyl) transferase 2: 117838765.
Step 4: [Glycine cleavage system H]-N6-octanoyl-L-lysine => Dihydrolipoylprotein. Reaction R12424.

[Further reactions]
- Links Enzyme N6-(dihydrolipoyl)lysine + 2-Methylpropanoyl-CoA and [Dihydrolipoyllysine-residue (2-methylpropanoyl)transferase] S-(2-methylpropanoyl)dihydrolipoyllysine. 2-Methylpropanoyl-CoA + Enzyme N6-(dihydrolipoyl)lysine <=> CoA + [Dihydrolipoyllysine-residue (2-methylpropanoyl)transferase] S-(2-methylpropanoyl)dihydrolipoyllysine (R02662, EC 2.3.1.168). Catalysed by 2-oxoisovalerate dehydrogenase E2 component (dihydrolipoyl transacylase): 117857825.
- Links Enzyme N6-(dihydrolipoyl)lysine + (S)-2-Methylbutanoyl-CoA and [Dihydrolipoyllysine-residue (2-methylpropanoyl)transferase] S-(2-methylbutanoyl)dihydrolipoyllysine. (S)-2-Methylbutanoyl-CoA + Enzyme N6-(dihydrolipoyl)lysine <=> CoA + [Dihydrolipoyllysine-residue (2-methylpropanoyl)transferase] S-(2-methylbutanoyl)dihydrolipoyllysine (R03174, EC 2.3.1.168). Catalysed by 2-oxoisovalerate dehydrogenase E2 component (dihydrolipoyl transacylase): 117857825.
- Links Enzyme N6-(dihydrolipoyl)lysine + 3-Methylbutanoyl-CoA and [Dihydrolipoyllysine-residue (2-methylpropanoyl)transferase] S-(3-methylbutanoyl)dihydrolipoyllysine. 3-Methylbutanoyl-CoA + Enzyme N6-(dihydrolipoyl)lysine <=> CoA + [Dihydrolipoyllysine-residue (2-methylpropanoyl)transferase] S-(3-methylbutanoyl)dihydrolipoyllysine (R04097, EC 2.3.1.168). Catalysed by 2-oxoisovalerate dehydrogenase E2 component (dihydrolipoyl transacylase): 117857825.
- Links Thiamin diphosphate + 3-Methyl-2-oxobutanoic acid and 2-Methyl-1-hydroxypropyl-ThPP. 3-Methyl-2-oxobutanoic acid + Thiamin diphosphate <=> 2-Methyl-1-hydroxypropyl-ThPP + CO2 (R07599, EC 1.2.4.4). Catalysed by 2-oxoisovalerate dehydrogenase E1 component subunit alpha: 117862841; 2-oxoisovalerate dehydrogenase E1 component subunit beta: 117846159.
- Links 2-Methyl-1-hydroxypropyl-ThPP + Enzyme N6-(lipoyl)lysine and Thiamin diphosphate + [Dihydrolipoyllysine-residue (2-methylpropanoyl)transferase] S-(2-methylpropanoyl)dihydrolipoyllysine. 2-Methyl-1-hydroxypropyl-ThPP + Enzyme N6-(lipoyl)lysine <=> [Dihydrolipoyllysine-residue (2-methylpropanoyl)transferase] S-(2-methylpropanoyl)dihydrolipoyllysine + Thiamin diphosphate (R07600, EC 1.2.4.4). Catalysed by 2-oxoisovalerate dehydrogenase E1 component subunit alpha: 117862841; 2-oxoisovalerate dehydrogenase E1 component subunit beta: 117846159.
- Links Thiamin diphosphate + 4-Methyl-2-oxopentanoate and 3-Methyl-1-hydroxybutyl-ThPP. 4-Methyl-2-oxopentanoate + Thiamin diphosphate <=> 3-Methyl-1-hydroxybutyl-ThPP + CO2 (R07601, EC 1.2.4.4). Catalysed by 2-oxoisovalerate dehydrogenase E1 component subunit alpha: 117862841; 2-oxoisovalerate dehydrogenase E1 component subunit beta: 117846159.
- Links 3-Methyl-1-hydroxybutyl-ThPP + Enzyme N6-(lipoyl)lysine and Thiamin diphosphate + [Dihydrolipoyllysine-residue (2-methylpropanoyl)transferase] S-(3-methylbutanoyl)dihydrolipoyllysine. 3-Methyl-1-hydroxybutyl-ThPP + Enzyme N6-(lipoyl)lysine <=> [Dihydrolipoyllysine-residue (2-methylpropanoyl)transferase] S-(3-methylbutanoyl)dihydrolipoyllysine + Thiamin diphosphate (R07602, EC 1.2.4.4). Catalysed by 2-oxoisovalerate dehydrogenase E1 component subunit alpha: 117862841; 2-oxoisovalerate dehydrogenase E1 component subunit beta: 117846159.
- Links Thiamin diphosphate + (S)-3-Methyl-2-oxopentanoic acid and 2-Methyl-1-hydroxybutyl-ThPP. (S)-3-Methyl-2-oxopentanoic acid + Thiamin diphosphate <=> 2-Methyl-1-hydroxybutyl-ThPP + CO2 (R07603, EC 1.2.4.4). Catalysed by 2-oxoisovalerate dehydrogenase E1 component subunit alpha: 117862841; 2-oxoisovalerate dehydrogenase E1 component subunit beta: 117846159.
- Links 2-Methyl-1-hydroxybutyl-ThPP + Enzyme N6-(lipoyl)lysine and Thiamin diphosphate + [Dihydrolipoyllysine-residue (2-methylpropanoyl)transferase] S-(2-methylbutanoyl)dihydrolipoyllysine. 2-Methyl-1-hydroxybutyl-ThPP + Enzyme N6-(lipoyl)lysine <=> [Dihydrolipoyllysine-residue (2-methylpropanoyl)transferase] S-(2-methylbutanoyl)dihydrolipoyllysine + Thiamin diphosphate (R07604, EC 1.2.4.4). Catalysed by 2-oxoisovalerate dehydrogenase E1 component subunit alpha: 117862841; 2-oxoisovalerate dehydrogenase E1 component subunit beta: 117846159.
- [Dihydrolipoyllysine-residue succinyltransferase] S-glutaryldihydrolipoyllysine => Enzyme N6-(dihydrolipoyl)lysine + Glutaryl-CoA. Glutaryl-CoA + Enzyme N6-(dihydrolipoyl)lysine <=> CoA + [Dihydrolipoyllysine-residue succinyltransferase] S-glutaryldihydrolipoyllysine (R02571, EC 2.3.1.61). Catalysed by 2-oxoglutarate dehydrogenase E2 component (dihydrolipoamide succinyltransferase): 117865024.
- [Dihydrolipoyllysine-residue succinyltransferase] S-succinyldihydrolipoyllysine => Succinyl-CoA + Enzyme N6-(dihydrolipoyl)lysine. Succinyl-CoA + Enzyme N6-(dihydrolipoyl)lysine <=> CoA + [Dihydrolipoyllysine-residue succinyltransferase] S-succinyldihydrolipoyllysine (R02570, EC 2.3.1.61). Catalysed by 2-oxoglutarate dehydrogenase E2 component (dihydrolipoamide succinyltransferase): 117865024.

This pathway is Lipoic acid metabolism - Setaria viridis (green foxtail).
KEGG pathway svs00785
Class: Metabolism > Metabolism of cofactors and vitamins

[Modules complete in this genome]
- Glycine cleavage system (M00621)
- Pyruvate oxidation, pyruvate => acetyl-CoA (M00307)
- Lipoic acid biosynthesis, plants and bacteria, octanoyl-ACP => dihydrolipoyl-E2/H (M00881)
- Lipoic acid biosynthesis, eukaryotes, octanoyl-ACP => dihydrolipoyl-H (M00882)
